Glutathione metabolism - Etheostoma cragini (Arkansas darter)
KEGG pathway ecra00480
Organism: Etheostoma cragini (Arkansas darter) (Eukaryotes > Animals > Fishes > other Teleostei)
Projected from a reference pathway through KEGG orthologs, so not all of it need apply to this organism.
Class: Metabolism > Metabolism of other amino acids

## Glutathione biosynthesis, glutamate => glutathione (module M00118, complete in this genome)
1. L-Glutamate => gamma-L-Glutamyl-L-cysteine. ATP + L-Glutamate + L-Cysteine <=> ADP + Orthophosphate + gamma-L-Glutamyl-L-cysteine (R00894, EC 6.3.2.2). Catalysed by glutamate---cysteine ligase catalytic subunit: gclc (117960222); glutamate---cysteine ligase regulatory subunit: gclm (117950727).
2. gamma-L-Glutamyl-L-cysteine => Glutathione. ATP + gamma-L-Glutamyl-L-cysteine + Glycine <=> ADP + Orthophosphate + Glutathione (R00497, EC 6.3.2.3). Catalysed by glutathione synthase: gss (117948019).

## Further reactions
gamma-L-Glutamyl-L-cysteine => L-Cysteine + 5-Oxoproline. gamma-L-Glutamyl-L-cysteine <=> 5-Oxoproline + L-Cysteine (R02743, EC 4.3.2.9). Catalysed by gamma-glutamylcyclotransferase: ggctb (117946539), ggcta (117957359).
5-Oxoproline => L-Glutamate. ATP + 5-Oxoproline + 2 H2O <=> ADP + Orthophosphate + L-Glutamate (R00251, EC 3.5.2.9). Catalysed by 5-oxoprolinase (ATP-hydrolysing): oplah (117937783).
NADPH + Glutathione disulfide => NADP+ + Glutathione. 2 Glutathione + NADP+ <=> Glutathione disulfide + NADPH + H+ (R00115, EC 1.8.1.7). Catalysed by glutathione reductase (NADPH): gsr (117952008).
Glutathione => Glutathione disulfide. Hydrogen peroxide + 2 Glutathione <=> Glutathione disulfide + 2 H2O (R00274, EC 1.11.1.9). Catalysed by glutathione peroxidase: gpx2 (117935573), gpx9 (117937266), 117943719, gpx1b (117943868), gpx8 (117944206), 117950799, gpx3 (117951201).
Glutathione => Cys-Gly + L-Glutamate. Glutathione + H2O <=> Cys-Gly + L-Glutamate (R00494, EC 3.4.19.13). Catalysed by gamma-glutamyltranspeptidase / glutathione hydrolase: 117943395, 117947452, 117950130; gamma-glutamyltranspeptidase / glutathione hydrolase / leukotriene-C4 hydrolase: ggt5a (117944499), ggt1a (117944501), ggt1b (117959063), ggt5b (117959064).
Cys-Gly => Glycine + L-Cysteine. Cys-Gly + H2O <=> L-Cysteine + Glycine (R00899, EC 3.4.11.1, 3.4.11.2). Catalysed by leucyl aminopeptidase: zgc:152830 (117944355); aminopeptidase N: 117945881, anpepb.1 (117948605), 117948606, anpeplb (117948744); cytosol aminopeptidase: lap3 (117960635).
Glutathione + L-Amino acid => (5-L-Glutamyl)-L-amino acid + Cys-Gly. Glutathione + L-Amino acid <=> Cys-Gly + (5-L-Glutamyl)-L-amino acid (R01262, EC 2.3.2.2). Catalysed by gamma-glutamyltranspeptidase / glutathione hydrolase: 117943395, 117947452, 117950130; gamma-glutamyltranspeptidase / glutathione hydrolase / leukotriene-C4 hydrolase: ggt5a, ggt1a, ggt1b, ggt5b.
(5-L-Glutamyl)-L-amino acid <=> 5-Oxoproline + L-Amino acid (R03749, EC 4.3.2.9). Catalysed by gamma-glutamylcyclotransferase: ggctb, ggcta.
Glutathione => Glutathione disulfide. Insulin + 2 Glutathione <=> Reduced insulin + Glutathione disulfide (R02824, EC 1.8.4.2). Catalysed by protein-disulfide reductase (glutathione): txndc12 (117954363).
Glutathione => Glutathione disulfide. Lipid hydroperoxide + 2 Glutathione <=> Lipid + Glutathione disulfide + 2 H2O (R03167, EC 1.11.1.12). Catalysed by phospholipid-hydroperoxide glutathione peroxidase: gpx4a (117950202), 117953870.
RX + Glutathione => R-S-Glutathione. RX + Glutathione <=> Halide + R-S-Glutathione (R03522, EC 2.5.1.18). Catalysed by glutathione S-transferase: mgst3b (117935461), 117938975, gstt1a (117945437), 117947726, mgst3a (117954350), 117956567, 117956568, gsta.1 (117960253), 117960610, gstt1b (117961082); glutathione S-transferase kappa 1: 117946288; glutathione transferase: lancl1 (117939420).
R-S-Glutathione => R-S-Cysteinylglycine + L-Glutamate. R-S-Glutathione + H2O <=> R-S-Cysteinylglycine + L-Glutamate (R03916, EC 2.3.2.2). Catalysed by gamma-glutamyltranspeptidase / glutathione hydrolase: 117943395, 117947452, 117950130; gamma-glutamyltranspeptidase / glutathione hydrolase / leukotriene-C4 hydrolase: ggt5a, ggt1a, ggt1b, ggt5b.
R-S-Cysteinylglycine => S-Substituted L-cysteine + Glycine. R-S-Cysteinylglycine + H2O <=> S-Substituted L-cysteine + Glycine (R04951, EC 3.4.11.1, 3.4.11.2). Catalysed by leucyl aminopeptidase: zgc:152830; aminopeptidase N: 117945881, anpepb.1, 117948606, anpeplb; cytosol aminopeptidase: lap3.
S-Substituted L-cysteine + Acetyl-CoA => S-Substituted N-acetyl-L-cysteine. Acetyl-CoA + S-Substituted L-cysteine <=> CoA + S-Substituted N-acetyl-L-cysteine (R04950, EC 2.3.1.80). Catalysed by N-acetyltransferase 8: nat8 (117935776), 117943980, 117943982, 117948297.
Glutathione => Glutathione disulfide. Protein dithiol + Glutathione disulfide <=> Protein disulfide + 2 Glutathione (R03915, EC 1.8.4.2). Catalysed by protein-disulfide reductase (glutathione): txndc12.
Glutathione <=> Cys-Gly + 5-Oxoproline (R11861, EC 4.3.2.7). Catalysed by glutathione-specific gamma-glutamylcyclotransferase: 117935871, chac2 (117936965), chac1 (117961702).
Glutathione => Glutathione disulfide. 2 Glutathione + ROOH <=> Glutathione disulfide + H2O + ROH (R12578, EC 1.11.1.27). Catalysed by peroxiredoxin 6: prdx6 (117949990), 117953877.
Spermidine => Spermine. S-Adenosylmethioninamine + Spermidine <=> 5'-Methylthioadenosine + Spermine (R02869, EC 2.5.1.22). Catalysed by spermine synthase: sms (117955450).
Tryparedoxin => Tryparedoxin disulfide. 2'-Deoxyribonucleoside diphosphate + Tryparedoxin disulfide + H2O <=> Ribonucleoside diphosphate + Tryparedoxin (R08363, EC 1.17.4.1). Catalysed by ribonucleoside-diphosphate reductase subunit M1: 117942309, 117955188; ribonucleoside-diphosphate reductase subunit M2: rrm2b (117957298), 117961837.
Trypanothione => Trypanothione disulfide. 2'-Deoxyribonucleoside diphosphate + Trypanothione disulfide + H2O <=> Ribonucleoside diphosphate + Trypanothione (R08364, EC 1.17.4.1). Catalysed by ribonucleoside-diphosphate reductase subunit M1: 117942309, 117955188; ribonucleoside-diphosphate reductase subunit M2: rrm2b, 117961837.
NADP+ => NADPH. Isocitrate + NADP+ <=> 2-Oxoglutarate + CO2 + NADPH + H+ (R00267, EC 1.1.1.42). Catalysed by isocitrate dehydrogenase: 117948279, 117948568, idh1 (117953107).
NADP+ => NADPH. 6-Phospho-D-gluconate + NADP+ <=> D-Ribulose 5-phosphate + CO2 + NADPH + H+ (R01528, EC 1.1.1.44). Catalysed by 6-phosphogluconate dehydrogenase: pgd (117948180).
NADP+ => NADPH. beta-D-Glucose 6-phosphate + NADP+ <=> D-Glucono-1,5-lactone 6-phosphate + NADPH + H+ (R02736, EC 1.1.1.363, 1.1.1.49). Catalysed by glucose-6-phosphate 1-dehydrogenase: 117947291, 117947772.
L-Ornithine => Putrescine. L-Ornithine <=> Putrescine + CO2 (R00670, EC 4.1.1.17). Catalysed by ornithine decarboxylase: odc1 (117935322), 117939503, 117939701.
Putrescine => Spermidine. S-Adenosylmethioninamine + Putrescine <=> 5'-Methylthioadenosine + Spermidine (R01920, EC 2.5.1.16). Catalysed by spermidine synthase: srm (117948061).
Cadaverine => Aminopropylcadaverine. S-Adenosylmethioninamine + Cadaverine <=> 5'-Methylthioadenosine + Aminopropylcadaverine (R08359, EC 2.5.1.16). Catalysed by spermidine synthase: srm.

## Modules complete in this genome
Glutathione biosynthesis, glutamate => glutathione (M00118)
